Citrate cycle (TCA cycle) in Flavobacterium frigidarium
Subsystem of Flavobacterium_frigidarium_A3_bc50__testmultiplegenomes.RAST.fbamodel (TheMEMOLab/SalmonMicrobialGenomeAtlas_SMGA), a genome-scale metabolic model of Flavobacterium frigidarium. It holds 12 reactions and 11 genes.
The model file names no subsystems; reactions are grouped by the subsystem or pathway that their identifiers have in BiGG, VMH, KEGG or MetaCyc, so a group may be only a fragment of its pathway.

1. Pyruvate:carbon-dioxide ligase (ADP-forming), EC 6.4.1.1
   ATP + Pyruvate + H2CO3 <=> ADP + Phosphate + Oxaloacetate + H+  (cytosol_0)
   Genes: Flavobacterium_frigidarium_A3_bc50__testmultiplegenomes.RAST.CDS.1084

2. (S)-malate:NAD+ oxidoreductase, EC 1.1.1.299, 1.1.1.37
   NAD + L-Malate <=> NADH + Oxaloacetate + H+  (cytosol_0)
   Genes: Flavobacterium_frigidarium_A3_bc50__testmultiplegenomes.RAST.CDS.2689

3. acetyl CoA oxaloacetate C acetyltransferase thioester hydrolysing, EC 2.3.3.1, 2.3.3.16, 2.3.3.3
   H2O + Acetyl-CoA + Oxaloacetate => CoA + H+ + Citrate  (cytosol_0)
   Genes: Flavobacterium_frigidarium_A3_bc50__testmultiplegenomes.RAST.CDS.752

4. citrate hydro lyase cis aconitate forming, EC 4.2.1.3, 4.2.1.4
   Citrate <=> H2O + cis-Aconitate  (cytosol_0)
   Genes: Flavobacterium_frigidarium_A3_bc50__testmultiplegenomes.RAST.CDS.2777

5. isocitrate hydro lyase cis aconitate forming, EC 4.2.1.3
   Isocitrate <=> H2O + cis-Aconitate  (cytosol_0)
   Genes: Flavobacterium_frigidarium_A3_bc50__testmultiplegenomes.RAST.CDS.2777

6. Succinate:CoA ligase (ADP-forming), EC 6.2.1.5
   ATP + CoA + Succinate <=> ADP + Phosphate + Succinyl-CoA  (cytosol_0)
   Genes: (Flavobacterium_frigidarium_A3_bc50__testmultiplegenomes.RAST.CDS.2671 or Flavobacterium_frigidarium_A3_bc50__testmultiplegenomes.RAST.CDS.1546) and Flavobacterium_frigidarium_A3_bc50__testmultiplegenomes.RAST.CDS.1778

7. succinyl-CoA:enzyme N6-(dihydrolipoyl)lysine S-succinyltransferase, EC 2.3.1.61
   Succinyl-CoA + Dihydrolipoamide <=> CoA + S-Succinyldihydrolipoamide  (cytosol_0)
   Genes: Flavobacterium_frigidarium_A3_bc50__testmultiplegenomes.RAST.CDS.357

8. 3-Carboxy-1-hydroxypropyl-ThPP:lipoamde, EC 1.2.4.2
   Lipoamide + 3-Carboxy-1-hydroxypropyl-ThPP <=> TPP + S-Succinyldihydrolipoamide  (cytosol_0)
   Genes: Flavobacterium_frigidarium_A3_bc50__testmultiplegenomes.RAST.CDS.356

9. 2-Oxoglutarate:Thiamin diphosphate 2-oxidoreductase(decarboxylating, EC 1.2.4.2
   2-Oxoglutarate + TPP + H+ => CO2 + 3-Carboxy-1-hydroxypropyl-ThPP  (cytosol_0)
   Genes: Flavobacterium_frigidarium_A3_bc50__testmultiplegenomes.RAST.CDS.356

10. S malate hydro lyase fumarate forming, EC 4.2.1.2
   L-Malate <=> H2O + Fumarate  (cytosol_0)
   Genes: Flavobacterium_frigidarium_A3_bc50__testmultiplegenomes.RAST.CDS.2404

11. Isocitrate:NADP+ oxidoreductase (decarboxylating), EC 1.1.1.42
   NADP + Isocitrate <=> NADPH + H+ + Oxalosuccinate  (cytosol_0)
   Genes: Flavobacterium_frigidarium_A3_bc50__testmultiplegenomes.RAST.CDS.2659

12. oxalosuccinate carboxy lyase 2 oxoglutarate forming, EC 1.1.1.42, 4.1.1.-
   H+ + Oxalosuccinate => CO2 + 2-Oxoglutarate  (cytosol_0)
   Genes: Flavobacterium_frigidarium_A3_bc50__testmultiplegenomes.RAST.CDS.2659